Methylglyoxal Degradation II (SMP0531763)

Organism: Prevotella pallens ATCC 700821
Category: Metabolite Pathway / Metabolic
Propagated by homology from SMP0002096

Proteins:
Sugar efflux transporter B

Genes in the diagram:
HMPREF9144_1407, HMPREF9144_2799

Compounds and other labels in the diagram:
Acetyl-CoA; an ubiquinol ; D-Lactic acid; Hydrogen Ion; L-Threonine; Pyruvaldehyde; Pyruvate; Pyruvic acid; ubiquinone; Water

Summary:
The most common pathway for methylglyoxal detoxification is the glyoxalase system, which is composed of two enzymes that together convert methylglyoxal to (R)-lactate in the presence of glutathione. However, in E. coli, a single enzyme, glyoxalase III, catalyzes this conversion in a single step without involvement of glutathione. Activity of glyoxalase III increases at the transition to stationary phase and expression is dependent on RpoS, suggesting that this pathway may be important during stationary phase. (EcoCyc)